Organism: Neomoorella glycerini. Proteins placed by automatic annotation (unreviewed entries).

Sub-pathway: (S)-dihydroorotate from bicarbonate
Step 1 of 3: carbamoyl-phosphate synthase (glutamine-hydrolyzing) (EC 6.3.5.5); glutaminase (EC 3.5.1.2). Genes: carA (MGLY_23550, A0A6I5ZSH8)
  hydrogencarbonate + L-glutamine + 2 ATP + H2O = carbamoyl phosphate + L-glutamate + 2 ADP + phosphate + 2 H(+) [RHEA:18633]
  L-glutamine + H2O = L-glutamate + NH4(+) [RHEA:15889]
Step 1 of 3: carbamoyl-phosphate synthase (glutamine-hydrolyzing) (EC 6.3.5.5); carbamoyl-phosphate synthase (ammonia) (EC 6.3.4.16). Genes: carB (MGLY_23560, A0A6I5ZSD8)
  hydrogencarbonate + L-glutamine + 2 ATP + H2O = carbamoyl phosphate + L-glutamate + 2 ADP + phosphate + 2 H(+) [RHEA:18633]
  hydrogencarbonate + NH4(+) + 2 ATP = carbamoyl phosphate + 2 ADP + phosphate + 2 H(+) [RHEA:18029]
Step 2 of 3: aspartate carbamoyltransferase (EC 2.1.3.2). Genes: pyrB (MGLY_23530, A0A6I5ZSV4)
  carbamoyl phosphate + L-aspartate = N-carbamoyl-L-aspartate + phosphate + H(+) [RHEA:20013]
Step 3 of 3: dihydroorotase (EC 3.5.2.3). Genes: pyrC (MGLY_23540, A0A6I5ZUA1)
  (S)-dihydroorotate + H2O = N-carbamoyl-L-aspartate + H(+) [RHEA:24296]

Sub-pathway: orotate from (S)-dihydroorotate (NAD(+) route)
Step 1 of 1: dihydroorotate dehydrogenase (NAD(+)) (EC 1.3.1.14). Genes: preA_2 (MGLY_25180, A0A6I5ZT81)
  (S)-dihydroorotate + NAD(+) = orotate + NADH + H(+) [RHEA:13513]
Step 1 of 1: dihydroorotate dehydrogenase (NAD(+)) (EC 1.3.1.14). Genes: pyrD_2 (MGLY_07280, A0A6I5ZNQ0)
  (S)-dihydroorotate + NAD(+) = orotate + NADH + H(+) [RHEA:13513]
  (S)-dihydroorotate + A = orotate + AH2 [RHEA:18073]

Sub-pathway: UMP from orotate
Step 1 of 2: orotate phosphoribosyltransferase (EC 2.4.2.10). Genes: pyrE (MGLY_07270, A0A6I5ZP63)
  orotidine 5'-phosphate + diphosphate = orotate + 5-phospho-alpha-D-ribose 1-diphosphate [RHEA:10380]
Step 2 of 2: orotidine-5'-phosphate decarboxylase (EC 4.1.1.23). Genes: pyrF (MGLY_23570, A0A6I5ZSJ6)
  orotidine 5'-phosphate + H(+) = UMP + CO2 [RHEA:11596]

Not placed at a step:
Member: dihydrouracil dehydrogenase (NAD(+)) (EC 1.3.1.1). Genes: pyrD_1 (MGLY_05580, A0A6I5ZNT7)
  5,6-dihydrouracil + NAD(+) = uracil + NADH + H(+) [RHEA:20189]
  5,6-dihydrothymine + NAD(+) = thymine + NADH + H(+) [RHEA:28791]

Pathway: UMP biosynthesis via de novo pathway (pyrimidine metabolism) in Neomoorella glycerini.
